IgSF CAM signaling - Phaeoacremonium minimum
KEGG pathway tmn04517
Organism: Phaeoacremonium minimum (Eukaryotes > Fungi > Ascomycetes > Sordariomycetes)
Genes are placed on KEGG's reference pathway by orthology. The organism may not use every step.

[Interactions and regulation (reference wiring, genes placed by orthology)]
UCRPA7_786 [PAK1] activates UCRPA7_2212 [CDC42] and UCRPA7_2833 [RAC1].
UCRPA7_260 [ARF6] activates UCRPA7_2833 [RAC1].
UCRPA7_5428 [WASL]/UCRPA7_5429 [WASL] indirectly activates UCRPA7_8238 [ARPC5] group (UCRPA7_8238 [ARPC5], UCRPA7_6300 [ARPC4], UCRPA7_2919 [ARPC3], UCRPA7_7251 [ARPC1A_B], UCRPA7_839 [ACTR3], UCRPA7_258 [ACTR2], UCRPA7_6731 [ARPC2]).
UCRPA7_8126 [PRKCA] indirectly activates UCRPA7_1938 [ERK].

[Genes]
UCRPA7_7230: putative tubulin alpha chain protein [K07374]
UCRPA7_7502: putative tubulin alpha-b chain protein [K07374]
UCRPA7_1059: putative tubulin beta chain protein [K07375]
UCRPA7_5948: putative dynein light chain protein [K10418]
UCRPA7_4485: putative gtp-binding protein rhoa protein [K04513]
UCRPA7_786: putative ste ste20 paka protein kinase protein [K04409; EC 2.7.11.1]
UCRPA7_2212: putative cell division control protein 42 protein [K04393]
UCRPA7_2833: putative rho gtpase protein [K04392]
UCRPA7_7852: putative cmgc gsk protein kinase protein [K03083; EC 2.7.11.26]
UCRPA7_5428: putative wasp-like pretein las17p protein [K23612]
UCRPA7_5429: putative wasp-like pretein las17p protein [K23612]
UCRPA7_8601: putative myosin type ii heavy chain protein [K10352]
UCRPA7_260: putative adp-ribosylation factor 6 protein [K07941]
UCRPA7_258: putative actin-like protein 2 protein [K17260]
UCRPA7_839: putative actin-like protein 3 protein [K18584]
UCRPA7_7251: putative arp2 3 actin-organizing complex subunit sop2 protein [K05757]
UCRPA7_6731: putative arp2 3 complex 34 kda subunit protein [K05758]
UCRPA7_2919: putative arp2 3 complex 21 kda subunit protein [K05756]
UCRPA7_6300: putative arp2 3 complex 20 kda subunit protein [K05755]
UCRPA7_8238: putative arp2 3 complex subunit protein [K05754]
UCRPA7_8126: putative protein kinase c protein [K02677; EC 2.7.11.13]
UCRPA7_1938: putative mitogen-activated protein kinase protein [K04371; EC 2.7.11.24]
UCRPA7_2837: putative ras small monomeric gtpase protein [K07836]
